Pathway: Carbapenem biosynthesis - Leucobacter triazinivorans
KEGG pathway ltr00332
Organism: Leucobacter triazinivorans (Prokaryotes > Bacteria > Actinomycetota > Leucobacter)
Derived from the reference map by orthology, which does not show that the pathway is active here.
Class: Metabolism > Biosynthesis of other secondary metabolites

Carbapenems are broad-spectrum beta-lactam antibiotics, which are often considered as the antibiotics of last resort. A naturally occurring carbapenem, thienamycin, was first discovered in Streptomyces cattleya. This diagram shows how a simple carbapenem, carbapenem-3-carboxylate, is synthesized from malonyl-CoA and pyrroline-5-carboxylate. For structurally complex carbapenems, such as thienamycin, olivanic acid, epi-thienamycin and carbapenems of the OA-6129 group, uncertainty remains about the mechanism and timing for the inversion of the C-5 carbapenam bridgehead, the desaturation of the C-2/C-3 bond and the attachment of the C-2 and C-6 side chains.

Reactions
* L-Glutamate => L-Glutamyl 5-phosphate. ATP + L-Glutamate <=> ADP + L-Glutamyl 5-phosphate (R00239, EC 2.7.2.11). Catalysed by glutamate 5-kinase: proB (EVS81_14975).
* L-Glutamyl 5-phosphate => L-Glutamate 5-semialdehyde. L-Glutamate 5-semialdehyde + Orthophosphate + NADP+ <=> L-Glutamyl 5-phosphate + NADPH + H+ (R03313, EC 1.2.1.41). Catalysed by glutamate-5-semialdehyde dehydrogenase: EVS81_14980.
